Galactose metabolism in Dyella solisilvae

Class: Carbohydrate metabolism. Proteins placed by automatic annotation (unreviewed entries).

Member: UDP-glucose 4-epimerase (EC 5.1.3.2). Genes: galE (DVT68_18290, A0A370K323), galE (DVT68_07830, A0A370K7K5), galE (DVT68_06410, A0A370KDH0)
  UDP-alpha-D-glucose = UDP-alpha-D-galactose [RHEA:22168]
